# NPBWR2
Organism: Callithrix jacchus

Ligands in cell-cell communication lists:
1. NPB: listed by ConnectomeDB2025; inferred from the human pair; PMID 12401809
2. NPW: listed by ConnectomeDB2025; inferred from the human pair; PMID 12130646, 12401809, 12719537